Pinene, camphor and geraniol degradation - Elioraea tepida
KEGG pathway elio00907
Organism: Elioraea tepida (Prokaryotes > Bacteria > Alphaproteobacteria > Elioraea)
Projected from a reference pathway through KEGG orthologs, so not all of it need apply to this organism.
Class: Metabolism > Metabolism of terpenoids and polyketides

## Reactions
  3-Hydroxy-3-(4-methylpent-3-en-1-yl)glutaryl-CoA => 7-Methyl-3-oxo-6-octenoyl-CoA. 3-Hydroxy-3-(4-methylpent-3-en-1-yl)glutaryl-CoA <=> 7-Methyl-3-oxo-6-octenoyl-CoA + Acetate (R08090, EC 4.1.3.4). Catalysed by hydroxymethylglutaryl-CoA lyase: KO353_07060.
  (2E)-5-Methylhexa-2,4-dienoyl-CoA => 3-Hydroxy-5-methylhex-4-enoyl-CoA. (2E)-5-Methylhexa-2,4-dienoyl-CoA + H2O <=> 3-Hydroxy-5-methylhex-4-enoyl-CoA (R08093, EC 4.2.1.17). Catalysed by enoyl-CoA hydratase: KO353_10575.
  cis-2-Methyl-5-isopropylhexa-2,5-dienoyl-CoA => 3-Hydroxy-2,6-dimethyl-5-methylene-heptanoyl-CoA. cis-2-Methyl-5-isopropylhexa-2,5-dienoyl-CoA + H2O <=> 3-Hydroxy-2,6-dimethyl-5-methylene-heptanoyl-CoA (R06411, EC 4.2.1.17). Catalysed by enoyl-CoA hydratase: KO353_10575.
  trans-2-Methyl-5-isopropylhexa-2,5-dienoyl-CoA => 3-Hydroxy-2,6-dimethyl-5-methylene-heptanoyl-CoA. trans-2-Methyl-5-isopropylhexa-2,5-dienoyl-CoA + H2O <=> 3-Hydroxy-2,6-dimethyl-5-methylene-heptanoyl-CoA (R06412, EC 4.2.1.17). Catalysed by enoyl-CoA hydratase: KO353_10575.
